A KEGG organism pathway
Organism: Blautia wexlerae (Prokaryotes > Bacteria > Clostridia > Blautia)
Derived from the reference map by orthology, which does not show that the pathway is active here.

[Reactions]
  Chloroacetaldehyde => Chloroacetic acid. Chloroacetaldehyde + NAD+ + H2O <=> Chloroacetic acid + NADH + H+ (R05286, EC 1.2.1.3). Catalysed by aldehyde dehydrogenase (NAD+): NQ550_11375.
  Chloroacetic acid => Glycolate. Chloroacetic acid + H2O <=> Glycolate + Hydrochloric acid (R05287, EC 3.8.1.2). Catalysed by 2-haloacid dehalogenase: NQ550_16660.
  trans-3-Chloro-2-propene-1-ol => trans-3-Chloroallyl aldehyde. trans-3-Chloro-2-propene-1-ol + NAD+ <=> trans-3-Chloroallyl aldehyde + NADH + H+ (R05233, EC 1.1.1.1). Catalysed by acetaldehyde dehydrogenase / alcohol dehydrogenase: adhE (NQ550_18220).
  trans-3-Chloroallyl aldehyde => trans-3-Chloroacrylic acid. trans-3-Chloroallyl aldehyde + H2O <=> trans-3-Chloroacrylic acid + 2 H+ (R05237, EC 1.2.1.3). Catalysed by aldehyde dehydrogenase (NAD+): NQ550_11375.
  cis-3-Chloro-2-propene-1-ol => cis-3-Chloroallyl aldehyde. cis-3-Chloro-2-propene-1-ol + NAD+ <=> cis-3-Chloroallyl aldehyde + NADH + H+ (R05234, EC 1.1.1.1). Catalysed by acetaldehyde dehydrogenase / alcohol dehydrogenase: adhE.
  cis-3-Chloroallyl aldehyde => cis-3-Chloroacrylic acid. cis-3-Chloroallyl aldehyde + H2O <=> cis-3-Chloroacrylic acid + 2 H+ (R05238, EC 1.2.1.3). Catalysed by aldehyde dehydrogenase (NAD+): NQ550_11375.

This pathway is Chloroalkane and chloroalkene degradation - Blautia wexlerae.
KEGG pathway bwx00625
Class: Metabolism > Xenobiotics biodegradation and metabolism
